Organism: Nocardia colli. Proteins placed by automatic annotation (unreviewed entries).

Sub-pathway: S-methyl-5-thio-alpha-D-ribose 1-phosphate from S-methyl-5'-thioadenosine (phosphorylase route)
Step 1 of 1: S-methyl-5'-thioadenosine phosphorylase (EC 2.4.2.28). Genes: mtnP (F3087_23375, A0A5N0ED37)
  S-methyl-5'-thioadenosine + phosphate = 5-(methylsulfanyl)-alpha-D-ribose 1-phosphate + adenine [RHEA:11852]

Sub-pathway: L-methionine from S-methyl-5-thio-alpha-D-ribose 1-phosphate
Step 1 of 6: S-methyl-5-thioribose-1-phosphate isomerase (EC 5.3.1.23). Genes: mtnA (F3087_14980, A0A5N0EHN0)
  5-(methylsulfanyl)-alpha-D-ribose 1-phosphate = 5-(methylsulfanyl)-D-ribulose 1-phosphate [RHEA:19989]
Step 3 of 6: acireductone synthase (EC 3.1.3.77). Genes: mtnC (F3087_14970, A0A5N0EG19)
  5-methylsulfanyl-2,3-dioxopentyl phosphate + H2O = 1,2-dihydroxy-5-(methylsulfanyl)pent-1-en-3-one + phosphate [RHEA:21700]
Step 5 of 6: acireductone dioxygenase (Fe(2+)-requiring) (EC 1.13.11.54); acireductone dioxygenase (Ni(2+)-requiring) (EC 1.13.11.53). Genes: mtnD (F3087_14975, A0A5N0EI89)
  1,2-dihydroxy-5-(methylsulfanyl)pent-1-en-3-one + O2 = 4-methylsulfanyl-2-oxobutanoate + formate + 2 H(+) [RHEA:24504]
  1,2-dihydroxy-5-(methylsulfanyl)pent-1-en-3-one + O2 = 3-(methylsulfanyl)propanoate + CO + formate + 2 H(+) [RHEA:14161]

Pathway: L-methionine biosynthesis via salvage pathway (amino-acid biosynthesis) in Nocardia colli.
